Fanconi anemia pathway - Solanum pennellii
KEGG pathway spen03460
Organism: Solanum pennellii (Eukaryotes > Plants > Eudicots > Nightshade family)
Derived from the reference map by orthology, which does not show that the pathway is active here.
Class: Genetic Information Processing > Replication and repair

[Interactions and regulation (reference wiring, genes placed by orthology)]
  107016704 [ATR] phosphorylates 107005155 [FANCM] and 107009518 [FANCI].
  107005155 [FANCM] binds 107024619 [APITD1]/107015469 [STRA13].
  107006682 [WDR48]/107028575 [WDR48] inhibits 107012770 [FANCL].
  107002597 [TELO2] activates 107016704 [ATR].
  The complex of 107005155 [FANCM] + 107012770 [FANCL] + 107024321 [UBE2T] + 107024619 [APITD1]/107015469 [STRA13] ubiquitinates 107009518 [FANCI] and 107012651 [FANCD2].
  107012651 [FANCD2] activates 107008750 [BRCA2] and 107031570 [FAN1].
  107008750 [BRCA2] activates 107024560 [RAD51].
  107031570 [FAN1] activates the complex of 107015696 [MLH1] + 107031684 [PMS2].
  The complex of 107020301 [BLM]/107024232 [BLM] + 107005194 [RMI1]/107018706 [RMI1] + 107003479 [RMI2] + 107018792 [TOP3]/107031625 [TOP3] binds 107005155 [FANCM] and 107015417 [RFA1] group (107015417 [RFA1], 107020593 [RFA1], 107028742 [RFA1], 107002146 [RFA2], 107024315 [RFA2], 107001706 [RPA3], 107029685 [RPA3]).
  107002281 [BRIP1] binds 107008750 [BRCA2].
  107002281 [BRIP1] activates the complex of 107015696 [MLH1] + 107031684 [PMS2].
  107008750 [BRCA2] activates 107019091 [RAD51L2].

[Genes]
  107016704: serine/threonine-protein kinase ATR isoform X1 [K06640; EC 2.7.11.1]
  107005155: DEAD-box ATP-dependent RNA helicase FANCM isoform X1 [K10896]
  107024619: protein MHF1 homolog [K11511]
  107015469: protein MHF2 homolog isoform X1 [K15360]
  107002597: telomere length regulation protein TEL2 homolog [K11137]
  107012770: E3 ubiquitin-protein ligase FANCL [K10606; EC 2.3.2.27]
  107006682: WD repeat-containing protein 48 [K15361]
  107028575: WD repeat-containing protein 48-like isoform X1 [K15361]
  107024321: uncharacterized protein LOC107024321 [K13960; EC 2.3.2.23]
  107009518: Fanconi anemia group I protein isoform X1 [K10895]
  107012651: Fanconi anemia group D2 protein homolog [K10891]
  107008750: protein BREAST CANCER SUSCEPTIBILITY 2 homolog B-like isoform X1 [K08775]
  107019091: DNA repair protein RAD51 homolog 3 isoform X1 [K10870]
  107024560: DNA repair protein RAD51 homolog [K04482]
  107002281: Fanconi anemia group J protein homolog [K15362; EC 5.6.2.3]
  107031570: fanconi-associated nuclease 1 homolog isoform X1 [K15363; EC 3.1.21.-, 3.1.4.1]
  107015696: DNA mismatch repair protein MLH1 isoform X1 [K08734]
  107031684: DNA mismatch repair protein PMS1 [K10858]
  107003420: DNA repair protein REV1 [K03515; EC 2.7.7.-]
  107005212: LOW QUALITY PROTEIN: DNA polymerase zeta catalytic subunit [K02350; EC 2.7.7.7]
  107003688: DNA polymerase eta isoform X1 [K03509; EC 2.7.7.7]
  107011472: DNA polymerase kappa [K03511; EC 2.7.7.7]
  107005194: recQ-mediated genome instability protein 1-like [K10990]
  107018706: recQ-mediated genome instability protein 1-like isoform X3 [K10990]
  107003479: uncharacterized protein LOC107003479 [K15365]
  107018792: DNA topoisomerase 3-alpha isoform X1 [K03165; EC 5.6.2.1]
  107031625: DNA topoisomerase 3-beta isoform X1 [K03165; EC 5.6.2.1]
  107020301: ATP-dependent DNA helicase Q-like 4A [K10901; EC 5.6.2.4]
  107024232: ATP-dependent DNA helicase Q-like 3 isoform X1 [K10901; EC 5.6.2.4]
  107015417: replication protein A 70 kDa DNA-binding subunit B isoform X1 [K07466]
  107020593: replication protein A 70 kDa DNA-binding subunit A [K07466]
  107028742: replication protein A 70 kDa DNA-binding subunit A-like [K07466]
  107002146: replication protein A 32 kDa subunit B-like [K10739]
  107024315: replication protein A 32 kDa subunit A-like [K10739]
  107001706: replication protein A 14 kDa subunit B-like [K10740]
  107029685: replication protein A 14 kDa subunit B [K10740]
  107005575: crossover junction endonuclease MUS81 isoform X1 [K08991; EC 3.1.22.-]
  107015986: crossover junction endonuclease EME1B [K10882; EC 3.1.22.-]
  107026862: DNA repair endonuclease UVH1 [K10848; EC 3.1.-.-]
  107012627: DNA excision repair protein ERCC-1 [K10849]
  107013028: structure-specific endonuclease subunit slx1 [K15078; EC 3.6.1.-]
  107029448: structure-specific endonuclease subunit slx1 [K15078; EC 3.6.1.-]
